Pathway: Glycine, serine and threonine metabolism - Cognaticolwellia beringensis
KEGG pathway cber00260
Organism: Cognaticolwellia beringensis (Prokaryotes > Bacteria > other Gammaproteobacteria > Cognaticolwellia)
Genes are placed on KEGG's reference pathway by orthology. The organism may not use every step.
Class: Metabolism > Amino acid metabolism

## Threonine biosynthesis, aspartate => homoserine => threonine (module M00018, complete in this genome)
1. L-Aspartate => 4-Phospho-L-aspartate. ATP + L-Aspartate <=> ADP + 4-Phospho-L-aspartate (R00480, EC 2.7.2.4). Catalysed by aspartate kinase: B5D82_18335; bifunctional aspartokinase / homoserine dehydrogenase 1: B5D82_11785; bifunctional aspartokinase / homoserine dehydrogenase 2: B5D82_09880.
2. 4-Phospho-L-aspartate => L-Aspartate 4-semialdehyde. L-Aspartate 4-semialdehyde + Orthophosphate + NADP+ <=> 4-Phospho-L-aspartate + NADPH + H+ (R02291, EC 1.2.1.11). Catalysed by aspartate-semialdehyde dehydrogenase: B5D82_13040.
3. L-Aspartate 4-semialdehyde <=> L-Homoserine. L-Homoserine + NAD+ <=> L-Aspartate 4-semialdehyde + NADH + H+ (R01773, EC 1.1.1.3). Catalysed by homoserine dehydrogenase: B5D82_12870; bifunctional aspartokinase / homoserine dehydrogenase 1: B5D82_11785; bifunctional aspartokinase / homoserine dehydrogenase 2: B5D82_09880. Alternatively: L-Homoserine + NADP+ <=> L-Aspartate 4-semialdehyde + NADPH + H+ (R01775, EC 1.1.1.3). Catalysed by homoserine dehydrogenase: B5D82_12870; bifunctional aspartokinase / homoserine dehydrogenase 1: B5D82_11785; bifunctional aspartokinase / homoserine dehydrogenase 2: B5D82_09880.
4. L-Homoserine => O-Phospho-L-homoserine. ATP + L-Homoserine <=> ADP + O-Phospho-L-homoserine (R01771, EC 2.7.1.39). Catalysed by homoserine kinase: B5D82_11790.
5. O-Phospho-L-homoserine => L-Threonine. O-Phospho-L-homoserine + H2O <=> L-Threonine + Orthophosphate (R01466, EC 4.2.3.1). Catalysed by threonine synthase: B5D82_11795.

## Serine biosynthesis, glycerate-3P => serine (module M00020, complete in this genome)
1. 3-Phospho-D-glycerate <=> 3-Phosphonooxypyruvate. 3-Phospho-D-glycerate + NAD+ <=> 3-Phosphonooxypyruvate + NADH + H+ (R01513, EC 1.1.1.95). Catalysed by D-3-phosphoglycerate dehydrogenase / 2-oxoglutarate reductase: B5D82_01785.
2. 3-Phosphonooxypyruvate <=> O-Phospho-L-serine. O-Phospho-L-serine + 2-Oxoglutarate <=> 3-Phosphonooxypyruvate + L-Glutamate (R04173, EC 2.6.1.52). Catalysed by phosphoserine aminotransferase: B5D82_16850.
3. O-Phospho-L-serine => L-Serine. O-Phospho-L-serine + H2O <=> L-Serine + Orthophosphate (R00582, EC 3.1.3.3). Catalysed by phosphoserine phosphatase: serB (B5D82_14225).

## Betaine biosynthesis, choline => betaine (module M00555, complete in this genome)
1. Choline => Betaine aldehyde. Choline + Acceptor <=> Betaine aldehyde + Reduced acceptor (R01025, EC 1.1.99.1). Catalysed by choline dehydrogenase: betA (B5D82_04215).
2. Betaine aldehyde => Betaine. Betaine aldehyde + NAD+ + H2O <=> Betaine + NADH + 2 H+ (R02565, EC 1.2.1.8). Catalysed by betaine-aldehyde dehydrogenase: B5D82_13910, B5D82_04220. Alternatively: Betaine aldehyde + NADP+ + H2O <=> Betaine + NADPH + 2 H+ (R02566, EC 1.2.1.8). Catalysed by betaine-aldehyde dehydrogenase: B5D82_13910, B5D82_04220.

## Glycine cleavage system (module M00621, complete in this genome)
1. Glycine + Lipoylprotein <=> [Protein]-S8-aminomethyldihydrolipoyllysine + CO2 (R03425, EC 1.4.4.2). Catalysed by glycine cleavage system P protein (glycine dehydrogenase): B5D82_04020.
2. [Protein]-S8-aminomethyldihydrolipoyllysine + Tetrahydrofolate <=> Dihydrolipoylprotein + 5,10-Methylenetetrahydrofolate + Ammonia (R04125, EC 2.1.2.10). Catalysed by glycine cleavage system T protein (aminomethyltransferase): gcvT (B5D82_04010).
3. Dihydrolipoylprotein => Lipoylprotein. Dihydrolipoylprotein + NAD+ <=> Lipoylprotein + NADH + H+ (R03815, EC 1.8.1.4). Catalysed by dihydrolipoyl dehydrogenase: lpdA (B5D82_00525).
4. From the substrate of step 2: Glycine + Tetrahydrofolate => Ammonia + 5,10-Methylenetetrahydrofolate. Glycine + Tetrahydrofolate + NAD+ <=> 5,10-Methylenetetrahydrofolate + Ammonia + CO2 + NADH + H+ (R01221, EC 1.4.1.27). Catalysed by glycine cleavage system P protein (glycine dehydrogenase): B5D82_04020; dihydrolipoyl dehydrogenase: lpdA; glycine cleavage system T protein (aminomethyltransferase): gcvT; glycine cleavage system H protein: gcvH (B5D82_04015).

## Betaine degradation, bacteria, betaine => pyruvate (module M00975, partly present)
1. Betaine => N,N-Dimethylglycine. Reaction R13016. No gene is listed for this step.
2. N,N-Dimethylglycine => Sarcosine. Reaction R01564 or R01565 or R13028. No gene is listed for this step.
3. Sarcosine => Glycine. Sarcosine + H2O + Oxygen <=> Glycine + Formaldehyde + Hydrogen peroxide (R00610, EC 1.5.3.1). Catalysed by sarcosine oxidase, subunit alpha: B5D82_04850; sarcosine oxidase, subunit beta: B5D82_04860; sarcosine oxidase, subunit delta: B5D82_04855; sarcosine oxidase, subunit gamma: B5D82_04845. Alternatively: Sarcosine + Tetrahydrofolate + Oxygen <=> Glycine + 5,10-Methylenetetrahydrofolate + Hydrogen peroxide (R12967, EC 1.5.3.24). Catalysed by sarcosine oxidase, subunit alpha: B5D82_04850; sarcosine oxidase, subunit beta: B5D82_04860; sarcosine oxidase, subunit delta: B5D82_04855; sarcosine oxidase, subunit gamma: B5D82_04845.
4. Glycine <=> L-Serine. 5,10-Methylenetetrahydrofolate + Glycine + H2O <=> Tetrahydrofolate + L-Serine (R00945, EC 2.1.2.1). Catalysed by glycine hydroxymethyltransferase: glyA (B5D82_04865), glyA (B5D82_00945).
5. L-Serine => Pyruvate. L-Serine <=> Pyruvate + Ammonia (R00220, EC 4.3.1.17, 4.3.1.19). Catalysed by L-serine dehydratase: B5D82_04835, B5D82_13800; threonine dehydratase: ilvA (B5D82_08770).

## Further reactions
- L-Threonine <=> Glycine. L-Threonine <=> Glycine + Acetaldehyde (R00751, EC 4.1.2.48). Catalysed by threonine aldolase: B5D82_12045.
- Glycine <=> L-2-Amino-3-oxobutanoic acid. Acetyl-CoA + Glycine <=> CoA + L-2-Amino-3-oxobutanoic acid (R00371, EC 2.3.1.29). Catalysed by glycine C-acetyltransferase: B5D82_07300.
- Glycine <=> Glyoxylate. Glycine + 2-Oxoglutarate <=> Glyoxylate + L-Glutamate (R00372, EC 2.6.1.44). Catalysed by alanine-glyoxylate transaminase / serine-glyoxylate transaminase / serine-pyruvate transaminase: B5D82_16660.
- Creatine => Sarcosine. Creatine + H2O <=> Sarcosine + Urea (R01566, EC 3.5.3.3). Catalysed by creatinase: B5D82_04830.
- Glycine <=> L-Allothreonine. L-Allothreonine <=> Glycine + Acetaldehyde (R06171, EC 4.1.2.48). Catalysed by threonine aldolase: B5D82_12045.
- L-Threonine => 2-Oxobutanoate. L-Threonine <=> 2-Oxobutanoate + Ammonia (R00996, EC 4.3.1.19). Catalysed by threonine dehydratase: ilvA.
- L-Threonine => L-2-Amino-3-oxobutanoic acid. L-Threonine + NAD+ <=> L-2-Amino-3-oxobutanoic acid + NADH + H+ (R01465, EC 1.1.1.103). Catalysed by threonine 3-dehydrogenase: B5D82_07295.
- L-Serine <=> Hydroxypyruvate. L-Serine + Pyruvate <=> Hydroxypyruvate + L-Alanine (R00585, EC 2.6.1.51). Catalysed by alanine-glyoxylate transaminase / serine-glyoxylate transaminase / serine-pyruvate transaminase: B5D82_16660.
- L-Serine <=> Glycine. L-Serine + Glyoxylate <=> Hydroxypyruvate + Glycine (R00588, EC 2.6.1.45). Catalysed by alanine-glyoxylate transaminase / serine-glyoxylate transaminase / serine-pyruvate transaminase: B5D82_16660.
- L-Serine => Phosphatidylserine. CDP-diacylglycerol + L-Serine <=> CMP + Phosphatidylserine (R01800, EC 2.7.8.8). Catalysed by CDP-diacylglycerol---serine O-phosphatidyltransferase: B5D82_06925; CDP-diacylglycerol---serine O-phosphatidyltransferase: pssA (B5D82_14810).
- L-Serine => L-Tryptophan. L-Serine + Indoleglycerol phosphate <=> L-Tryptophan + D-Glyceraldehyde 3-phosphate + H2O (R02722, EC 4.2.1.20). Catalysed by tryptophan synthase alpha chain: B5D82_15680; tryptophan synthase beta chain: trpB (B5D82_15685).
- D-Glycerate <=> Hydroxypyruvate. D-Glycerate + NAD+ <=> Hydroxypyruvate + NADH + H+ (R01388, EC 1.1.1.29, 1.1.1.81). Catalysed by glycerate dehydrogenase: B5D82_11820; glyoxylate/hydroxypyruvate reductase: B5D82_13425.
- D-Glycerate <=> Hydroxypyruvate. D-Glycerate + NADP+ <=> Hydroxypyruvate + NADPH + H+ (R01392, EC 1.1.1.79, 1.1.1.81). Catalysed by glyoxylate/hydroxypyruvate reductase: B5D82_13425.
- D-Glycerate => 3-Phospho-D-glycerate. ATP + D-Glycerate <=> ADP + 3-Phospho-D-glycerate (R01514, EC 2.7.1.31). Catalysed by D-glycerate 3-kinase: B5D82_09975.
- D-Glycerate => 2-Phospho-D-glycerate. D-Glycerate + ATP <=> 2-Phospho-D-glycerate + ADP (R08572, EC 2.7.1.165). Catalysed by glycerate 2-kinase: B5D82_15760.
- 2-Phospho-D-glycerate <=> 3-Phospho-D-glycerate (R01518, EC 5.4.2.11, 5.4.2.12). Catalysed by 2,3-bisphosphoglycerate-dependent phosphoglycerate mutase: B5D82_10630; 2,3-bisphosphoglycerate-independent phosphoglycerate mutase: B5D82_09690.

## Modules complete in this genome
- Serine biosynthesis, glycerate-3P => serine (M00020)
- Threonine biosynthesis, aspartate => homoserine => threonine (M00018)
- Betaine biosynthesis, choline => betaine (M00555)
- Glycine cleavage system (M00621)
